A KEGG organism pathway
Organism: Encephalitozoon hellem (Eukaryotes > Fungi > Fungi incertae sedis > Microsporidia)
Projected from a reference pathway through KEGG orthologs, so not all of it need apply to this organism.

Reactions
  Pyruvate + Thiamin diphosphate => 2-(alpha-Hydroxyethyl)thiamine diphosphate. Pyruvate + Thiamin diphosphate <=> 2-(alpha-Hydroxyethyl)thiamine diphosphate + CO2 (R00014, EC 1.2.4.1). Catalysed by pyruvate dehydrogenase E1 component subunit alpha: EHEL_091030; pyruvate dehydrogenase E1 component subunit beta: EHEL_041090.
  2-(alpha-Hydroxyethyl)thiamine diphosphate + Enzyme N6-(lipoyl)lysine <=> [Dihydrolipoyllysine-residue acetyltransferase] S-acetyldihydrolipoyllysine + Thiamin diphosphate (R03270, EC 1.2.4.1). Catalysed by pyruvate dehydrogenase E1 component subunit alpha: EHEL_091030; pyruvate dehydrogenase E1 component subunit beta: EHEL_041090.

The pathway described above: Citrate cycle (TCA cycle) - Encephalitozoon hellem
KEGG pathway ehe00020
Class: Metabolism > Carbohydrate metabolism
